Lipoate biosynthesis in Lactiplantibacillus plantarum ZJ316

Genome GCF_000338115.2 (Bacilli); 1 of 3 orthologous groups present.

- LplA, Lipoate-protein ligase A (COG0095; EC 6.3.1.20): ZJ316_RS03065 (WP_225867875.1, 272 aa), ZJ316_RS12230 (WP_015380700.1, 337 aa), ZJ316_RS12600 (WP_015380739.1, 336 aa)
  L-lysyl-[lipoyl-carrier protein] + (R)-lipoate + ATP = N(6)-[(R)-lipoyl]-L-lysyl-[lipoyl-carrier protein] + AMP + diphosphate + H(+)
Not found in this genome: LipA (COG0320), LipB (COG0321)
